Protein biosynthesis > ribosome biogenesis > small ribosomal subunit (SSU) > SSU processome > pre-40S ribosomal subunit nuclear assembly > UtpB module
Ananas comosus, MapMan bin assignment (PLAZA 5.0)

Identifier: 17.1.3.2.1.3
Parent bin: Protein biosynthesis > ribosome biogenesis > small ribosomal subunit (SSU) > SSU processome > pre-40S ribosomal subunit nuclear assembly
Child terms with annotated genes: Protein biosynthesis > ribosome biogenesis > small ribosomal subunit (SSU) > SSU processome > pre-40S ribosomal subunit nuclear assembly > UtpB module > assembly factor (UTP18) (1); Protein biosynthesis > ribosome biogenesis > small ribosomal subunit (SSU) > SSU processome > pre-40S ribosomal subunit nuclear assembly > UtpB module > assembly factor (UTP21) (1); Protein biosynthesis > ribosome biogenesis > small ribosomal subunit (SSU) > SSU processome > pre-40S ribosomal subunit nuclear assembly > UtpB module > assembly factor (UTP12) (1); Protein biosynthesis > ribosome biogenesis > small ribosomal subunit (SSU) > SSU processome > pre-40S ribosomal subunit nuclear assembly > UtpB module > assembly factor (TOZ) (1); Protein biosynthesis > ribosome biogenesis > small ribosomal subunit (SSU) > SSU processome > pre-40S ribosomal subunit nuclear assembly > UtpB module > assembly factor (PWP2/UTP1) (1); Protein biosynthesis > ribosome biogenesis > small ribosomal subunit (SSU) > SSU processome > pre-40S ribosomal subunit nuclear assembly > UtpB module > assembly factor (UTP6) (1)

Protein biosynthesis > ribosome biogenesis > small ribosomal subunit (SSU) > SSU processome > pre-40S ribosomal subunit nuclear assembly > UtpB module > assembly factor (UTP18) (1):
- Aco005233

Protein biosynthesis > ribosome biogenesis > small ribosomal subunit (SSU) > SSU processome > pre-40S ribosomal subunit nuclear assembly > UtpB module > assembly factor (UTP21) (1):
Aco008173

Protein biosynthesis > ribosome biogenesis > small ribosomal subunit (SSU) > SSU processome > pre-40S ribosomal subunit nuclear assembly > UtpB module > assembly factor (UTP12) (1):
Aco019946

Protein biosynthesis > ribosome biogenesis > small ribosomal subunit (SSU) > SSU processome > pre-40S ribosomal subunit nuclear assembly > UtpB module > assembly factor (TOZ) (1):
- LOC109707693 (transducin beta-like protein 3)

Protein biosynthesis > ribosome biogenesis > small ribosomal subunit (SSU) > SSU processome > pre-40S ribosomal subunit nuclear assembly > UtpB module > assembly factor (PWP2/UTP1) (1):
Aco006003

Protein biosynthesis > ribosome biogenesis > small ribosomal subunit (SSU) > SSU processome > pre-40S ribosomal subunit nuclear assembly > UtpB module > assembly factor (UTP6) (1):
LOC109713402
